Organism: Bambusicola thoracicus. Proteins placed by automatic annotation (unreviewed entries).

Sub-pathway: (S)-lactate from pyruvate
Step 1 of 1: L-lactate dehydrogenase (EC 1.1.1.27). Genes: CIB84_014268 (A0A2P4SCZ8), CIB84_000977 (A0A2P4TFY7)
  (S)-lactate + NAD(+) = pyruvate + NADH + H(+) [RHEA:23444]

Pathway: pyruvate fermentation to lactate (fermentation) in Bambusicola thoracicus.
